Dioxin degradation - Pseudomonas chlororaphis PA23
KEGG pathway pch00621
Organism: Pseudomonas chlororaphis PA23 (Prokaryotes > Bacteria > other Gammaproteobacteria > Pseudomonas)
The steps and any description are KEGG's general ones. This genome's genes are matched to them by orthology.
Class: Metabolism > Xenobiotics biodegradation and metabolism

## Reactions
* 4-Hydroxy-2-oxopentanoate => Pyruvate + Acetaldehyde. Acetaldehyde + Pyruvate <=> 4-Hydroxy-2-oxopentanoate (R00750, EC 4.1.3.39). Catalysed by 4-hydroxy 2-oxovalerate aldolase: EY04_28350.
* 2-Hydroxymuconate <=> gamma-Oxalocrotonate (R03966, EC 5.3.2.6). Catalysed by 4-oxalocrotonate tautomerase: EY04_18140, EY04_20360.
